# Lysine degradation - Ottowia oryzae
KEGG pathway otk00310
Organism: Ottowia oryzae (Prokaryotes > Bacteria > Betaproteobacteria > Ottowia)
Projected from a reference pathway through KEGG orthologs, so not all of it need apply to this organism.
Class: Metabolism > Amino acid metabolism

[Reactions]
5-Oxopentanoate <=> Glutarate. 5-Oxopentanoate + NAD+ + H2O <=> Glutarate + NADH + H+ (R02401, EC 1.2.1.20). Catalysed by succinate-semialdehyde dehydrogenase / glutarate-semialdehyde dehydrogenase: C6570_03955, C6570_11450, C6570_16335.
Glutarate => Glutaryl-CoA. Glutarate + Succinyl-CoA <=> Glutaryl-CoA + Succinate (R13035, EC 2.8.3.-). Catalysed by glutaryl-CoA transferase: C6570_02410.
Glutaryl-CoA => Crotonoyl-CoA. Glutaryl-CoA + Electron-transferring flavoprotein <=> Crotonoyl-CoA + Reduced electron-transferring flavoprotein + CO2 (R02488, EC 1.3.8.6). Catalysed by glutaryl-CoA dehydrogenase: C6570_13845.
Crotonoyl-CoA => (S)-3-Hydroxybutanoyl-CoA. (S)-3-Hydroxybutanoyl-CoA <=> Crotonoyl-CoA + H2O (R03026, EC 4.2.1.17). Catalysed by enoyl-CoA hydratase: C6570_17095; 3-hydroxyacyl-CoA dehydrogenase / enoyl-CoA hydratase / 3-hydroxybutyryl-CoA epimerase: C6570_01005.
(S)-3-Hydroxybutanoyl-CoA <=> Acetoacetyl-CoA. (S)-3-Hydroxybutanoyl-CoA + NAD+ <=> Acetoacetyl-CoA + NADH + H+ (R01975, EC 1.1.1.35). Catalysed by 3-hydroxyacyl-CoA dehydrogenase / enoyl-CoA hydratase / 3-hydroxybutyryl-CoA epimerase: C6570_01005.
Acetoacetyl-CoA => Acetyl-CoA. 2 Acetyl-CoA <=> CoA + Acetoacetyl-CoA (R00238, EC 2.3.1.9). Catalysed by acetyl-CoA C-acetyltransferase: C6570_01010, C6570_04310, C6570_10110, C6570_10385.
Delta1-Piperideine-2-carboxylate => L-Pipecolate. L-Pipecolate + NADP+ <=> Delta1-Piperideine-2-carboxylate + NADPH + H+ (R02203, EC 1.5.1.1). Catalysed by 1-piperideine-2-carboxylate/1-pyrroline-2-carboxylate reductase [NAD(P)H]: C6570_17210.
[Dihydrolipoyllysine-residue succinyltransferase] S-glutaryldihydrolipoyllysine => Glutaryl-CoA. Glutaryl-CoA + Enzyme N6-(dihydrolipoyl)lysine <=> CoA + [Dihydrolipoyllysine-residue succinyltransferase] S-glutaryldihydrolipoyllysine (R02571, EC 2.3.1.61). Catalysed by 2-oxoglutarate dehydrogenase E2 component (dihydrolipoamide succinyltransferase): C6570_13530.
Enzyme N6-(dihydrolipoyl)lysine => Enzyme N6-(lipoyl)lysine. Enzyme N6-(dihydrolipoyl)lysine + NAD+ <=> Enzyme N6-(lipoyl)lysine + NADH + H+ (R07618, EC 1.8.1.4). Catalysed by dihydrolipoyl dehydrogenase: lpdA (C6570_11205), lpdA (C6570_13520).
D-Lysine <=> 6-Amino-2-oxohexanoate. D-Lysine + 2-Oxo acid <=> 6-Amino-2-oxohexanoate + D-Amino acid (R02851, EC 2.6.1.21). Catalysed by D-alanine transaminase: C6570_02320.
Delta1-Piperideine-2-carboxylate => L-Pipecolate. L-Pipecolate + NAD+ <=> Delta1-Piperideine-2-carboxylate + NADH + H+ (R02201, EC 1.5.1.1). Catalysed by 1-piperideine-2-carboxylate/1-pyrroline-2-carboxylate reductase [NAD(P)H]: C6570_17210.
4-Trimethylammoniobutanal => 4-Trimethylammoniobutanoate. 4-Trimethylammoniobutanal + NAD+ + H2O <=> 4-Trimethylammoniobutanoate + NADH + H+ (R03283, EC 1.2.1.3). Catalysed by aldehyde dehydrogenase (NAD+): C6570_08105, C6570_14440.
